S-adenosyl-L-methionine biosynthesis in Mycobacterium bourgelatii

Class: Amino-acid biosynthesis. Proteins placed by automatic annotation (unreviewed entries).

Sub-pathway: S-adenosyl-L-methionine from L-methionine
Step 1 of 1: methionine adenosyltransferase (EC 2.5.1.6). Genes: metK (MBOU_21510, A0A7I9YN78)
  L-methionine + ATP + H2O = S-adenosyl-L-methionine + phosphate + diphosphate [RHEA:21080]
